Phenylalanine metabolism - Pseudomonas citronellolis
KEGG pathway pcq00360
Organism: Pseudomonas citronellolis (Prokaryotes > Bacteria > other Gammaproteobacteria > Pseudomonas)
Genes are placed on KEGG's reference pathway by orthology. The organism may not use every step.
Class: Metabolism > Amino acid metabolism

## Phenylacetate degradation, phenylaxetate => acetyl-CoA/succinyl-CoA (module M00878, partly present)
(1) Phenylacetic acid => Phenylacetyl-CoA. ATP + Phenylacetic acid + CoA <=> AMP + Diphosphate + Phenylacetyl-CoA (R02539, EC 6.2.1.30). Catalysed by phenylacetate-CoA ligase: paaK (PcP3B5_34050).
(2) Phenylacetyl-CoA => 2-(1,2-Epoxy-1,2-dihydrophenyl)acetyl-CoA. Phenylacetyl-CoA + Oxygen + NADPH + H+ <=> 2-(1,2-Epoxy-1,2-dihydrophenyl)acetyl-CoA + H2O + NADP+ (R09838, EC 1.14.13.149). Catalysed by ring-1,2-phenylacetyl-CoA epoxidase subunit PaaA: paaA (PcP3B5_34090); ring-1,2-phenylacetyl-CoA epoxidase subunit PaaB: paaB (PcP3B5_34100); ring-1,2-phenylacetyl-CoA epoxidase subunit PaaC: paaC (PcP3B5_34110); ring-1,2-phenylacetyl-CoA epoxidase subunit PaaD: paaD (PcP3B5_34120); ring-1,2-phenylacetyl-CoA epoxidase subunit PaaE: paaE (PcP3B5_34130).
(3) 2-(1,2-Epoxy-1,2-dihydrophenyl)acetyl-CoA <=> 2-Oxepin-2(3H)-ylideneacetyl-CoA (R09837, EC 5.3.3.18). Catalysed by 2-(1,2-epoxy-1,2-dihydrophenyl)acetyl-CoA isomerase: paaF_1 (PcP3B5_02190), paaG_1 (PcP3B5_34010).
(4) 2-Oxepin-2(3H)-ylideneacetyl-CoA => 3-Oxo-5,6-dehydrosuberyl-CoA semialdehyde. 2-Oxepin-2(3H)-ylideneacetyl-CoA + H2O <=> 3-Oxo-5,6-dehydrosuberyl-CoA semialdehyde (R09836, EC 3.3.2.12). Catalysed by oxepin-CoA hydrolase / 3-oxo-5,6-dehydrosuberyl-CoA semialdehyde dehydrogenase: paaZ (PcP3B5_34140).
(5) 3-Oxo-5,6-dehydrosuberyl-CoA semialdehyde => 3-Oxo-5,6-dehydrosuberyl-CoA. 3-Oxo-5,6-dehydrosuberyl-CoA semialdehyde + NADP+ + H2O <=> 3-Oxo-5,6-dehydrosuberyl-CoA + NADPH + H+ (R09820, EC 1.2.1.91). Catalysed by oxepin-CoA hydrolase / 3-oxo-5,6-dehydrosuberyl-CoA semialdehyde dehydrogenase: paaZ.
(6) 3-Oxo-5,6-dehydrosuberyl-CoA => 5-Carboxy-2-pentenoyl-CoA. 3-Oxo-5,6-dehydrosuberyl-CoA + CoA <=> 5-Carboxy-2-pentenoyl-CoA + Acetyl-CoA (R09839, EC 2.3.1.223). Catalysed by 2-(1,2-epoxy-1,2-dihydrophenyl)acetyl-CoA isomerase: paaF_1, paaG_1.
(7) 5-Carboxy-2-pentenoyl-CoA => (3S)-3-Hydroxyadipyl-CoA. 5-Carboxy-2-pentenoyl-CoA + H2O <=> (3S)-3-Hydroxyadipyl-CoA (R06942, EC 4.2.1.17). Catalysed by enoyl-CoA hydratase: paaF_4 (PcP3B5_34000).
(8) (3S)-3-Hydroxyadipyl-CoA => 3-Oxoadipyl-CoA. (3S)-3-Hydroxyadipyl-CoA + NAD+ <=> 3-Oxoadipyl-CoA + NADH + H+ (R06941, EC 1.1.1.157). Catalysed by 3-hydroxybutyryl-CoA dehydrogenase: paaH_1 (PcP3B5_00610), mmgB_1 (PcP3B5_32190), paaH_2 (PcP3B5_34020), mmgB_2 (PcP3B5_42300).
(9) 3-Oxoadipyl-CoA => Succinyl-CoA. Reaction R00829. No gene is listed for this step.

## Trans-cinnamate degradation, trans-cinnamate => acetyl-CoA (module M00545, partly present)
(1) trans-Cinnamate => cis-3-(3-Carboxyethenyl)-3,5-cyclohexadiene-1,2-diol. trans-Cinnamate + Oxygen + NADH + H+ <=> cis-3-(3-Carboxyethenyl)-3,5-cyclohexadiene-1,2-diol + NAD+ (R06783, EC 1.14.12.19). Catalysed by 3-phenylpropionate/trans-cinnamate dioxygenase ferredoxin reductase component: thcD_2 (PcP3B5_42510).
(2) cis-3-(3-Carboxyethenyl)-3,5-cyclohexadiene-1,2-diol => trans-2,3-Dihydroxycinnamate. Reaction R06785. No gene is listed for this step.
(3) From the substrate of step 1: trans-Cinnamate => trans-3-Hydroxycinnamate. Reaction R06781. No gene is listed for this step.
(4) trans-3-Hydroxycinnamate => trans-2,3-Dihydroxycinnamate. trans-3-Hydroxycinnamate + Oxygen + NADH + H+ <=> trans-2,3-Dihydroxycinnamate + H2O + NAD+ (R06787, EC 1.14.13.127). Catalysed by 3-(3-hydroxy-phenyl)propionate hydroxylase: mhpA_3 (PcP3B5_43040).
(5) trans-2,3-Dihydroxycinnamate => 2-Hydroxy-6-ketononatrienedioate. Reaction R06788. No gene is listed for this step.
(6) 2-Hydroxy-6-ketononatrienedioate => 2-Hydroxy-2,4-pentadienoate. 2-Hydroxy-6-ketononatrienedioate + H2O <=> 2-Hydroxy-2,4-pentadienoate + Fumarate (R06789, EC 3.7.1.14). Catalysed by 2-hydroxy-6-oxonona-2,4-dienedioate hydrolase: bphD (PcP3B5_25740).
(7) 2-Hydroxy-2,4-pentadienoate => 4-Hydroxy-2-oxopentanoate. 2-Hydroxy-2,4-pentadienoate + H2O <=> 4-Hydroxy-2-oxopentanoate (R02601, EC 4.2.1.80). Catalysed by 2-keto-4-pentenoate hydratase: amnF (PcP3B5_23480).
(8) 4-Hydroxy-2-oxopentanoate => Acetaldehyde. Acetaldehyde + Pyruvate <=> 4-Hydroxy-2-oxopentanoate (R00750, EC 4.1.3.39). Catalysed by 4-hydroxy 2-oxovalerate aldolase: mhpE (PcP3B5_23500), dmpG (PcP3B5_25720).
(9) Acetaldehyde <=> Acetyl-CoA. Acetaldehyde + CoA + NAD+ <=> Acetyl-CoA + NADH + H+ (R00228, EC 1.2.1.10). Catalysed by acetaldehyde dehydrogenase: dmpF_1 (PcP3B5_23490), dmpF_2 (PcP3B5_25710).

## Further reactions
2-Hydroxy-6-oxonona-2,4-diene-1,9-dioate => Succinate + 2-Hydroxy-2,4-pentadienoate. 2-Hydroxy-2,4-pentadienoate + Succinate <=> 2-Hydroxy-6-oxonona-2,4-diene-1,9-dioate + H2O (R02603, EC 3.7.1.14). Catalysed by 2-hydroxy-6-oxonona-2,4-dienedioate hydrolase: bphD.
3-(3-Hydroxyphenyl)propanoic acid => 3-(2,3-Dihydroxyphenyl)propanoate. 3-(3-Hydroxyphenyl)propanoic acid + Oxygen + NADH + H+ <=> 3-(2,3-Dihydroxyphenyl)propanoate + H2O + NAD+ (R06786, EC 1.14.13.127). Catalysed by 3-(3-hydroxy-phenyl)propionate hydroxylase: mhpA_3.
Phenylpropanoate => cis-3-(Carboxy-ethyl)-3,5-cyclo-hexadiene-1,2-diol. Phenylpropanoate + Oxygen + NADH + H+ <=> cis-3-(Carboxy-ethyl)-3,5-cyclo-hexadiene-1,2-diol + NAD+ (R06782, EC 1.14.12.19). Catalysed by 3-phenylpropionate/trans-cinnamate dioxygenase ferredoxin reductase component: thcD_2.
Phenylacetyl-CoA => Phenylacetic acid. Phenylacetyl-CoA + H2O <=> Phenylacetic acid + CoA (R09840, EC 3.1.2.-). Catalysed by acyl-CoA thioesterase: paaI_3 (PcP3B5_34030).
Phenylpyruvate <=> L-Phenylalanine. L-Phenylalanine + 2-Oxoglutarate <=> Phenylpyruvate + L-Glutamate (R00694, EC 2.6.1.1, 2.6.1.57, 2.6.1.9). Catalysed by aspartate aminotransferase: aspC_1 (PcP3B5_43930); histidinol-phosphate aminotransferase: hisC (PcP3B5_11820), hisC2 (PcP3B5_16830); aromatic-amino-acid transaminase: tyrB (PcP3B5_17510).
D-Phenylalanine => Phenylpyruvate. D-Phenylalanine + H2O + Quinone <=> Phenylpyruvate + Ammonia + Hydroquinone (R01374, EC 1.4.5.1). Catalysed by D-amino-acid dehydrogenase: dadA_3 (PcP3B5_60400).
Phenylpyruvate => 2-Hydroxyphenylacetate. Phenylpyruvate + Oxygen <=> 2-Hydroxyphenylacetate + CO2 (R01372, EC 1.13.11.27). Catalysed by 4-hydroxyphenylpyruvate dioxygenase: hpd_1 (PcP3B5_12960).
Phenylacetaldehyde <=> Phenylacetic acid. Phenylacetaldehyde + NAD+ + H2O <=> Phenylacetic acid + NADH + H+ (R02536, EC 1.2.1.39). Catalysed by phenylacetaldehyde dehydrogenase: feaB_1 (PcP3B5_29840), feaB_2 (PcP3B5_33940), feaB_3 (PcP3B5_43610).
2-Phenylacetamide => Phenylacetic acid. 2-Phenylacetamide + H2O <=> Phenylacetic acid + Ammonia (R02540, EC 3.5.1.4). Catalysed by amidase: aam_1 (PcP3B5_04510), aam_2 (PcP3B5_23380), atzE_1 (PcP3B5_29020), gatA_2 (PcP3B5_30220), nylA (PcP3B5_33170).
L-Phenylalanine => 2-Phenylacetamide. L-Phenylalanine + Oxygen <=> 2-Phenylacetamide + CO2 (R00698, EC 1.11.1.21). Catalysed by catalase-peroxidase: katG (PcP3B5_07860).
Phenethylamine <=> Phenylacetaldehyde. Phenethylamine + Oxygen + H2O <=> Phenylacetaldehyde + Ammonia + Hydrogen peroxide (R02613, EC 1.4.3.4). Catalysed by monoamine oxidase: pao (PcP3B5_05610).
L-Phenylalanine => L-Tyrosine. Tetrahydrobiopterin + L-Phenylalanine + Oxygen <=> Dihydrobiopterin + L-Tyrosine + H2O (R01795, EC 1.14.16.1). Catalysed by phenylalanine-4-hydroxylase: phhA (PcP3B5_43910).
